Lelliottia_amnigena_S18_bc18_testmultiplegenomes (TheMEMOLab/SalmonMicrobialGenomeAtlas_SMGA): Streptomycin biosynthesis
Organism: Lelliottia amnigena
6 reactions and 7 genes.
The model file names no subsystems; reactions are grouped by the subsystem or pathway that their identifiers have in BiGG, VMH, KEGG or MetaCyc, so a group may be only a fragment of its pathway.

reaction | equation | compartment | EC | gene rule | PMID
R_rxn00216: ATP D glucose 6 phosphotransferase | ATP + D-Glucose ⇌ H+ + ADP + D-Glucose 6-phosphate | cytosol | 2.7.1.1, 2.7.1.2 | Lelliottia_amnigena_S18_bc18__testmultiplegenomes.RAST.CDS.1360 | -
R_rxn00883: 1D myo Inositol 3 phosphate phosphohydrolase | H2O + 1D-myo-Inositol 3-phosphate → Phosphate + Myo-Inositol | cytosol | 3.1.3.25 | Lelliottia_amnigena_S18_bc18__testmultiplegenomes.RAST.CDS.1481 | -
R_rxn01675: dTTP alpha D glucose 1 phosphate thymidylyltransferase | D-Glucose 1-phosphate + DTTP → Diphosphate + DTDPglucose | cytosol | 2.7.7.24 | Lelliottia_amnigena_S18_bc18__testmultiplegenomes.RAST.CDS.1014 or Lelliottia_amnigena_S18_bc18__testmultiplegenomes.RAST.CDS.1015 | -
R_rxn01997: dTDPglucose 4 6 hydro lyase | DTDPglucose → H2O + DTDP-4-dehydro-6-deoxy-D-glucose | cytosol | 4.2.1.46 | Lelliottia_amnigena_S18_bc18__testmultiplegenomes.RAST.CDS.1017 | -
R_rxn02000: dTDP 4 dehydro 6 deoxy D glucose 3 5 epimerase | DTDP-4-dehydro-6-deoxy-D-glucose ⇌ DTDP-4-dehydro-6-deoxy-L-mannose | cytosol | 5.1.3.13 | Lelliottia_amnigena_S18_bc18__testmultiplegenomes.RAST.CDS.1013 | -
R_rxn02003: dTDP 6 deoxy L mannose NADP plus 4 oxidoreductase | NADP+ + DTDP-L-rhamnose ⇌ H+ + NADPH + DTDP-4-dehydro-6-deoxy-L-mannose | cytosol | 1.1.1.133 | Lelliottia_amnigena_S18_bc18__testmultiplegenomes.RAST.CDS.1016 | -

Genes: Lelliottia_amnigena_S18_bc18__testmultiplegenomes.RAST.CDS.1360, Lelliottia_amnigena_S18_bc18__testmultiplegenomes.RAST.CDS.1481, Lelliottia_amnigena_S18_bc18__testmultiplegenomes.RAST.CDS.1014, Lelliottia_amnigena_S18_bc18__testmultiplegenomes.RAST.CDS.1015, Lelliottia_amnigena_S18_bc18__testmultiplegenomes.RAST.CDS.1017, Lelliottia_amnigena_S18_bc18__testmultiplegenomes.RAST.CDS.1013, Lelliottia_amnigena_S18_bc18__testmultiplegenomes.RAST.CDS.1016